Organism: Dromas ardeola. Proteins placed by automatic annotation (unreviewed entries).

Sub-pathway: succinyl-CoA from propanoyl-CoA
Step 1 of 3: propionyl-CoA carboxylase (EC 6.4.1.3). Genes: Pcca (DROARD_R14517, A0A7K5X577)
  propanoyl-CoA + hydrogencarbonate + ATP = (S)-methylmalonyl-CoA + ADP + phosphate + H(+) [RHEA:23720]
  butanoyl-CoA + hydrogencarbonate + ATP = (2S)-ethylmalonyl-CoA + ADP + phosphate + H(+) [RHEA:59520]

Pathway: propanoyl-CoA degradation (metabolic intermediate metabolism) in Dromas ardeola.
